Folate biosynthesis in Telmatocola sphagniphila SP2T

Genome GCF_018398935.1 (Planctomycetota); 6 of 9 orthologous groups present.

- FolE, GTP cyclohydrolase I (COG0302; EC 3.5.4.16): KIH39_RS00450 (WP_246539443.1, 219 aa)
  GTP + H2O = 7,8-dihydroneopterin 3'-triphosphate + formate + H(+)
- NIF3, GTP cyclohydrolase II (COG0327; EC 3.5.4.16): KIH39_RS17580 (WP_213494527.1, 367 aa)
  GTP + H2O = 7,8-dihydroneopterin 3'-triphosphate + formate + H(+)
- FolK, 7,8-dihydro-6-hydroxymethylpterin-pyrophosphokinase (COG0801; EC 2.7.6.3): KIH39_RS12020 (WP_213499736.1, 401 aa)
  6-hydroxymethyl-7,8-dihydropterin + ATP = (7,8-dihydropterin-6-yl)methyl diphosphate + AMP + H(+)
- FolP, Dihydropteroate synthase (COG0294; EC 2.5.1.15): KIH39_RS02245 (WP_213497652.1, 279 aa), KIH39_RS24890 (WP_213496608.1, 454 aa)
  (7,8-dihydropterin-6-yl)methyl diphosphate + 4-aminobenzoate = 7,8-dihydropteroate + diphosphate
- FolC, Folylpolyglutamate synthase/Dihydrofolate synthase (COG0285; EC 6.3.2.12;EC 6.3.2.17): KIH39_RS24535 (WP_213496476.1, 425 aa)
  7,8-dihydropteroate + L-glutamate + ATP = 7,8-dihydrofolate + ADP + phosphate + H(+); (6S)-5,6,7,8-tetrahydrofolyl-(gamma-L-Glu)(n) + L-glutamate + ATP = (6S)-5,6,7,8-tetrahydrofolyl-(gamma-L-Glu)(n+1) + ADP + phosphate + H(+)
- FolA, Dihydrofolate reductase (COG0262; EC 1.5.1.3): KIH39_RS01520 (WP_213497516.1, 194 aa), KIH39_RS17830 (WP_213494585.1, 176 aa), KIH39_RS22025 (WP_213495417.1, 192 aa)
  (6S)-5,6,7,8-tetrahydrofolate + NADP(+) = 7,8-dihydrofolate + NADPH + H(+)
Not found in this genome: FolE2 (COG1469), PhoA (COG1785), FolB (COG1539)
